A KEGG organism pathway
Organism: Clavibacter californiensis (Prokaryotes > Bacteria > Actinomycetota > Clavibacter)
Genes are placed on KEGG's reference pathway by orthology. The organism may not use every step.
Only part of this genome's gene assignments is listed here.

[Reaction sequence 1 (genes listed for only part of it)]
Step 1: GTP => (8S)-3',8-Cyclo-7,8-dihydroguanosine 5'-triphosphate. GTP + S-Adenosyl-L-methionine + Reduced acceptor <=> (8S)-3',8-Cyclo-7,8-dihydroguanosine 5'-triphosphate + 5'-Deoxyadenosine + L-Methionine + Acceptor (R09394, EC 4.1.99.22). Catalysed by GTP 3',8-cyclase: moaA (FGD68_14045).
Step 2: (8S)-3',8-Cyclo-7,8-dihydroguanosine 5'-triphosphate => Precursor Z. (8S)-3',8-Cyclo-7,8-dihydroguanosine 5'-triphosphate + H2O <=> Precursor Z + Diphosphate (R11372, EC 4.6.1.17). Catalysed by cyclic pyranopterin monophosphate synthase: moaC (FGD68_13880).
Step 3: Precursor Z => Molybdopterin. Precursor Z + 2 Thiocarboxy-[sulfur-carrier protein] <=> Molybdopterin + 2 Sulfur-carrier protein (R09395, EC 2.8.1.12). Catalysed by molybdopterin synthase catalytic subunit: FGD68_13870.
Step 4: Molybdopterin => Adenylated molybdopterin. Reaction R09726.
Step 5: Adenylated molybdopterin => Molybdoenzyme molybdenum cofactor. Adenylated molybdopterin + Molybdate <=> Molybdoenzyme molybdenum cofactor + AMP + H2O (R09735, EC 2.10.1.1). Catalysed by molybdopterin molybdotransferase: FGD68_08295, FGD68_13885.

[Further reactions]
GTP => Formamidopyrimidine nucleoside triphosphate. GTP + H2O <=> Formamidopyrimidine nucleoside triphosphate (R00428, EC 3.5.4.16). Catalysed by GTP cyclohydrolase IA: FGD68_06290.
Formamidopyrimidine nucleoside triphosphate => 2,5-Diaminopyrimidine nucleoside triphosphate. Formamidopyrimidine nucleoside triphosphate + H2O <=> 2,5-Diaminopyrimidine nucleoside triphosphate + Formate (R05046, EC 3.5.4.16). Catalysed by GTP cyclohydrolase IA: FGD68_06290.
2,5-Diaminopyrimidine nucleoside triphosphate <=> 2,5-Diamino-6-(5'-triphosphoryl-3',4'-trihydroxy-2'-oxopentyl)-amino-4-oxopyrimidine (R05048, EC 3.5.4.16). Catalysed by GTP cyclohydrolase IA: FGD68_06290.
2,5-Diamino-6-(5'-triphosphoryl-3',4'-trihydroxy-2'-oxopentyl)-amino-4-oxopyrimidine => 7,8-Dihydroneopterin 3'-triphosphate. 7,8-Dihydroneopterin 3'-triphosphate + H2O <=> 2,5-Diamino-6-(5'-triphosphoryl-3',4'-trihydroxy-2'-oxopentyl)-amino-4-oxopyrimidine (R04639, EC 3.5.4.16). Catalysed by GTP cyclohydrolase IA: FGD68_06290.
7,8-Dihydroneopterin => 6-(Hydroxymethyl)-7,8-dihydropterin. 7,8-Dihydroneopterin <=> Glycolaldehyde + 6-(Hydroxymethyl)-7,8-dihydropterin (R03504, EC 4.1.2.25). Catalysed by dihydroneopterin aldolase / 2-amino-4-hydroxy-6-hydroxymethyldihydropteridine diphosphokinase: folK (FGD68_06305).
6-(Hydroxymethyl)-7,8-dihydropterin => 6-Hydroxymethyl-7,8-dihydropterin diphosphate. ATP + 6-(Hydroxymethyl)-7,8-dihydropterin <=> AMP + 6-Hydroxymethyl-7,8-dihydropterin diphosphate (R03503, EC 2.7.6.3). Catalysed by dihydroneopterin aldolase / 2-amino-4-hydroxy-6-hydroxymethyldihydropteridine diphosphokinase: folK.
6-(Hydroxymethyl)-7,8-dihydropterin => Dihydropteroate. 6-(Hydroxymethyl)-7,8-dihydropterin + 4-Aminobenzoate <=> Dihydropteroate + H2O (R03066, EC 2.5.1.15). Catalysed by dihydropteroate synthase: folP (FGD68_06295).
6-Hydroxymethyl-7,8-dihydropterin diphosphate => Dihydropteroate. 6-Hydroxymethyl-7,8-dihydropterin diphosphate + 4-Aminobenzoate <=> Diphosphate + Dihydropteroate (R03067, EC 2.5.1.15). Catalysed by dihydropteroate synthase: folP.
Dihydropteroate => Dihydrofolate. ATP + Dihydropteroate + L-Glutamate <=> ADP + Orthophosphate + Dihydrofolate (R02237, EC 6.3.2.12, 6.3.2.17). Catalysed by dihydrofolate synthase / folylpolyglutamate synthase: FGD68_09805.
GTP => 2,5-Diamino-6-(5-phospho-D-ribosylamino)pyrimidin-4(3H)-one. GTP + 4 H2O <=> Formate + 2,5-Diamino-6-(5-phospho-D-ribosylamino)pyrimidin-4(3H)-one + 2 Orthophosphate (R00425, EC 3.5.4.25). Catalysed by 3,4-dihydroxy 2-butanone 4-phosphate synthase / GTP cyclohydrolase II: ribA (FGD68_06875).
Tetrahydrofolate <=> THF-L-glutamate. ATP + Tetrahydrofolate + L-Glutamate <=> ADP + Orthophosphate + THF-L-glutamate (R00942, EC 6.3.2.17). Catalysed by dihydrofolate synthase / folylpolyglutamate synthase: FGD68_09805.
Chorismate => 4-Amino-4-deoxychorismate. Chorismate + L-Glutamine <=> 4-Amino-4-deoxychorismate + L-Glutamate (R01716, EC 2.6.1.85). Catalysed by para-aminobenzoate synthetase component II: FGD68_02275; para-aminobenzoate synthetase component I: FGD68_10115.
THF-polyglutamate <=> THF-polyglutamate. ATP + THF-polyglutamate(n) + L-Glutamate <=> ADP + Orthophosphate + THF-polyglutamate(n+1) (R04241, EC 6.3.2.17). Catalysed by dihydrofolate synthase / folylpolyglutamate synthase: FGD68_09805.

The pathway described above: Folate biosynthesis - Clavibacter californiensis
KEGG pathway ccaf00790
Class: Metabolism > Metabolism of cofactors and vitamins
